Organism: Veillonella denticariosi JCM 15641. Proteins placed by automatic annotation (unreviewed entries).

Sub-pathway: IMP from hypoxanthine
Step 1 of 1: hypoxanthine phosphoribosyltransferase (EC 2.4.2.8). Genes: hpt (VEHSUH05_05215, A0A2S7Z8N6)
  GMP + diphosphate = guanine + 5-phospho-alpha-D-ribose 1-diphosphate [RHEA:25424]
  IMP + diphosphate = hypoxanthine + 5-phospho-alpha-D-ribose 1-diphosphate [RHEA:17973]

Pathway: IMP biosynthesis via salvage pathway (purine metabolism) in Veillonella denticariosi JCM 15641.
